MapMan bin: Cell wall organisation > hemicellulose > heteromannan > biosynthesis
Species: Quercus lobata
Database: MapMan bin assignment (PLAZA 5.0)
Identifier: 21.2.3.1
Parent bin: Cell wall organisation > hemicellulose > heteromannan
Child terms with annotated genes: Cell wall organisation > hemicellulose > heteromannan > biosynthesis > mannan synthase activities (9); Cell wall organisation > hemicellulose > heteromannan > biosynthesis > mannan biosynthesis accessory protein (1); Cell wall organisation > hemicellulose > heteromannan > biosynthesis > galactoglucomannan galactosyltransferase (MUCI10) (3)

Cell wall organisation > hemicellulose > heteromannan > biosynthesis > mannan synthase activities (9):
- LOC115993849 (cellulose synthase-like protein D4)
- CSLD1 (cellulose synthase-like D1)
- CSLA02 (cellulose synthase-like A02)
- ATCSLA09 (Nucleotide-diphospho-sugar transferases superfamily protein)
- CSLD5 (cellulose synthase-like D5)
- LOC115959567 (cellulose synthase-like protein D3)
- LOC115963568 (glucomannan 4-beta-mannosyltransferase 2)
- CSLD4 (cellulose synthase like D4)
- LOC115983652 (glucomannan 4-beta-mannosyltransferase 9-like)

Cell wall organisation > hemicellulose > heteromannan > biosynthesis > mannan biosynthesis accessory protein (1):
LOC115991684

Cell wall organisation > hemicellulose > heteromannan > biosynthesis > galactoglucomannan galactosyltransferase (MUCI10) (3):
LOC115984019, QL06p039397, QL06p039418
